# Protein biosynthesis > organelle machinery > plastidial ribosome > large ribosomal subunit proteome > component psRPL9

Organism: Aegilops tauschii
Source: MapMan bin assignment (PLAZA 5.0)

Genes assigned to this bin (1):
- AET6Gv20981200

Identifier: 17.7.2.1.7
Parent bin: Protein biosynthesis > organelle machinery > plastidial ribosome > large ribosomal subunit proteome
